A KEGG organism pathway
Organism: Methylophilus medardicus (Prokaryotes > Bacteria > Betaproteobacteria > Methylophilus)
Projected from a reference pathway through KEGG orthologs, so not all of it need apply to this organism.
Only part of this genome's gene assignments is listed here.

## Reactions
GTP => 2,5-Diamino-6-(5-phospho-D-ribosylamino)pyrimidin-4(3H)-one. GTP + 4 H2O <=> Formate + 2,5-Diamino-6-(5-phospho-D-ribosylamino)pyrimidin-4(3H)-one + 2 Orthophosphate (R00425, EC 3.5.4.25). Catalysed by GTP cyclohydrolase II: ribA (FIU01_07710); 3,4-dihydroxy 2-butanone 4-phosphate synthase / GTP cyclohydrolase II: ribB (FIU01_03915).
2,5-Diamino-6-(5-phospho-D-ribosylamino)pyrimidin-4(3H)-one => 5-Amino-6-(5'-phosphoribosylamino)uracil. 2,5-Diamino-6-(5-phospho-D-ribosylamino)pyrimidin-4(3H)-one + H2O <=> 5-Amino-6-(5'-phosphoribosylamino)uracil + Ammonia (R03459, EC 3.5.4.26). Catalysed by diaminohydroxyphosphoribosylaminopyrimidine deaminase / 5-amino-6-(5-phosphoribosylamino)uracil reductase: ribD (FIU01_08880).
5-Amino-6-(5'-phosphoribosylamino)uracil => 5-Amino-6-(5'-phospho-D-ribitylamino)uracil. 5-Amino-6-(5'-phospho-D-ribitylamino)uracil + NADP+ <=> 5-Amino-6-(5'-phosphoribosylamino)uracil + NADPH + H+ (R03458, EC 1.1.1.193). Catalysed by diaminohydroxyphosphoribosylaminopyrimidine deaminase / 5-amino-6-(5-phosphoribosylamino)uracil reductase: ribD.
D-Ribulose 5-phosphate => L-3,4-Dihydroxybutan-2-one 4-phosphate. D-Ribulose 5-phosphate <=> L-3,4-Dihydroxybutan-2-one 4-phosphate + Formate (R07281, EC 4.1.99.12). Catalysed by 3,4-dihydroxy 2-butanone 4-phosphate synthase / GTP cyclohydrolase II: ribB.
Reduced FMN => Dimethylbenzimidazole. Reduced FMN + Oxygen <=> Dimethylbenzimidazole + D-Erythrose 4-phosphate + H2O (R09083, EC 1.13.11.79). Catalysed by 5,6-dimethylbenzimidazole synthase: bluB (FIU01_01100).
Dimethylallyl diphosphate => Dimethylallyl phosphate. Dimethylallyl diphosphate + H2O <=> Dimethylallyl phosphate + Orthophosphate (R12896, EC 3.6.1.-). Catalysed by ADP-ribose diphosphatase: FIU01_03930.

The pathway described above: Riboflavin metabolism - Methylophilus medardicus
KEGG pathway mmec00740
Class: Metabolism > Metabolism of cofactors and vitamins
